A6HIG8
Organism: Rattus norvegicus (translated from human by orthology)
Evidence: text mining, prediction, high-throughput screens or automatic expansion of pathway diagrams; not curated as such by hand
Identifier: A6HIG8

Text-mined or predicted regulation:
Transcription factors without a cited paper, each regulates transcription of A6HIG8: A0A8I5ZMQ8, Egr1, Fos, Foxa1, Foxp1, Prdm14, Tfap2c, Zfp263 [PAZAR, DoRothEA confidence D]; Hoxb7, Klf1, Mbd3, Zc3h8 [ReMap, DoRothEA confidence D]